Organism: Paenirhizobium naphthalenivorans. Proteins placed by automatic annotation (unreviewed entries).

Member: anhydro-N-acetylmuramic acid kinase (EC 2.7.1.170). Genes: anmK (RNA01_19000, A0A512HHP2)
  1,6-anhydro-N-acetyl-beta-muramate + ATP + H2O = N-acetyl-D-muramate 6-phosphate + ADP + H(+) [RHEA:24952]

Pathway: 1,6-anhydro-N-acetylmuramate degradation (amino-sugar metabolism) in Paenirhizobium naphthalenivorans.
